Glycerophospholipid metabolism in Candidatus Nitrosarchaeum limnium BG20

Class: Membrane lipid metabolism. Proteins placed by automatic annotation (unreviewed entries).

Member: sn-glycerol-1-phosphate dehydrogenase (EC 1.1.1.261). Genes: egsA (BG20_I0073, S2EX46)
  sn-glycerol 1-phosphate + NADP(+) = dihydroxyacetone phosphate + NADPH + H(+) [RHEA:21416]
  sn-glycerol 1-phosphate + NAD(+) = dihydroxyacetone phosphate + NADH + H(+) [RHEA:21412]
